Protein homeostasis > ubiquitin-proteasome system > ubiquitin-fold protein conjugation > RUB/NEDD8 conjugation (neddylation) > RUB activating E1 heterodimer
Ananas comosus, MapMan bin assignment (PLAZA 5.0)

Identifier: 19.2.2.3.2
Parent bin: Protein homeostasis > ubiquitin-proteasome system > ubiquitin-fold protein conjugation > RUB/NEDD8 conjugation (neddylation)
Child terms with annotated genes: Protein homeostasis > ubiquitin-proteasome system > ubiquitin-fold protein conjugation > RUB/NEDD8 conjugation (neddylation) > RUB activating E1 heterodimer > large component ECR1 (1); Protein homeostasis > ubiquitin-proteasome system > ubiquitin-fold protein conjugation > RUB/NEDD8 conjugation (neddylation) > RUB activating E1 heterodimer > small component AXR1/AXL (1)

Protein homeostasis > ubiquitin-proteasome system > ubiquitin-fold protein conjugation > RUB/NEDD8 conjugation (neddylation) > RUB activating E1 heterodimer > large component ECR1 (1):
Aco021602

Protein homeostasis > ubiquitin-proteasome system > ubiquitin-fold protein conjugation > RUB/NEDD8 conjugation (neddylation) > RUB activating E1 heterodimer > small component AXR1/AXL (1):
Aco019850
